Organism: Vanilla planifolia
Source: MapMan bin assignment (PLAZA 5.0)

Polypeptide (5):
HPP92_021437, HPP92_027098, HPP92_017273, HPP92_019898, HPP92_014479

Receptor (3):
HPP92_000634, HPP92_019699, HPP92_025962

MapMan bin: Phytohormone action > signalling peptides > NCRP (non-cysteine-rich-peptide) category > GLV/RGF/CLEL-peptide activity
Identifier: 11.10.1.8
Parent bin: Phytohormone action > signalling peptides > NCRP (non-cysteine-rich-peptide) category
Child terms with annotated genes: Phytohormone action > signalling peptides > NCRP (non-cysteine-rich-peptide) category > GLV/RGF/CLEL-peptide activity > RGF-precursor polypeptide (5); Phytohormone action > signalling peptides > NCRP (non-cysteine-rich-peptide) category > GLV/RGF/CLEL-peptide activity > RGF-peptide receptor (RGFR) (3)
